Vesicle trafficking > post-Golgi trafficking > vesicle tethering > Golgin-mediated tethering > golgin (GC6)
Tarenaya hassleriana, MapMan bin assignment (PLAZA 5.0)

Identifier: 22.3.4.10.7
Parent bin: Vesicle trafficking > post-Golgi trafficking > vesicle tethering > Golgin-mediated tethering

Genes assigned to this bin (2):
- THA.LOC104823952
- THA.LOC104825318
